# Protein biosynthesis > ribosome biogenesis > small ribosomal subunit (SSU) > SSU processome > pre-40S ribosomal subunit nuclear assembly > assembly factor (ENP1)

Organism: Trochodendron aralioides
Source: MapMan bin assignment (PLAZA 5.0)

Genes assigned to this bin (1):
- TAR627G1042

Identifier: 17.1.3.2.1.5
Parent bin: Protein biosynthesis > ribosome biogenesis > small ribosomal subunit (SSU) > SSU processome > pre-40S ribosomal subunit nuclear assembly
